Pathway: Ribosome biogenesis in eukaryotes - Bordetella parapertussis 12822
KEGG pathway bpa03008
Organism: Bordetella parapertussis 12822 (Prokaryotes > Bacteria > Betaproteobacteria > Bordetella)
Projected from a reference pathway through KEGG orthologs, so not all of it need apply to this organism.
Class: Genetic Information Processing > Translation

Genes
  rnc (BPP3295): ribonuclease III [K03685; EC 3.1.26.3]
  BPP1670: oligoribonuclease [K13288; EC 3.1.-.-]
